Pathway: Carbon fixation in photosynthetic organisms - Geobacillus icigianus
KEGG pathway gic00710
Organism: Geobacillus icigianus (Prokaryotes > Bacteria > Bacilli > Geobacillus)
Derived from the reference map by orthology, which does not show that the pathway is active here.
Only part of this genome's gene assignments is listed here.
Class: Metabolism > Energy metabolism

## Reactions
  3-Phospho-D-glycerate => 3-Phospho-D-glyceroyl phosphate. ATP + 3-Phospho-D-glycerate <=> ADP + 3-Phospho-D-glyceroyl phosphate (R01512, EC 2.7.2.3). Catalysed by phosphoglycerate kinase: ACPVTF_16680.
  3-Phospho-D-glyceroyl phosphate => D-Glyceraldehyde 3-phosphate. D-Glyceraldehyde 3-phosphate + Orthophosphate + NAD+ <=> 3-Phospho-D-glyceroyl phosphate + NADH + H+ (R01061, EC 1.2.1.12). Catalysed by glyceraldehyde 3-phosphate dehydrogenase (phosphorylating): gap (ACPVTF_16685).
  D-Glyceraldehyde 3-phosphate <=> Glycerone phosphate (R01015, EC 5.3.1.1). Catalysed by triosephosphate isomerase (TIM): tpiA (ACPVTF_16675).
  D-Fructose 1,6-bisphosphate => D-Fructose 6-phosphate. D-Fructose 1,6-bisphosphate + H2O <=> D-Fructose 6-phosphate + Orthophosphate (R00762, EC 3.1.3.11). Catalysed by fructose-1,6-bisphosphatase II: glpX (ACPVTF_18340).
  Oxaloacetate => (S)-Malate. (S)-Malate + NAD+ <=> Oxaloacetate + NADH + H+ (R00342, EC 1.1.1.37). Catalysed by malate dehydrogenase: mdh (ACPVTF_14035).
